Thiamine diphosphate biosynthesis in Methylotuvimicrobium alcaliphilum 20Z

Class: Cofactor biosynthesis. Proteins placed by automatic annotation (unreviewed entries).

Sub-pathway: thiamine phosphate from 4-amino-2-methyl-5-diphosphomethylpyrimidine and 4-methyl-5-(2-phosphoethyl)-thiazole
Step 1 of 1: thiamine phosphate synthase (EC 2.5.1.3). Genes: thiE (MEALZ_1027, G4ST11)
  2-(2-carboxy-4-methylthiazol-5-yl)ethyl phosphate + 4-amino-2-methyl-5-(diphosphooxymethyl)pyrimidine + 2 H(+) = thiamine phosphate + CO2 + diphosphate [RHEA:47848]
  2-[(2R,5Z)-2-carboxy-4-methylthiazol-5(2H)-ylidene]ethyl phosphate + 4-amino-2-methyl-5-(diphosphooxymethyl)pyrimidine + 2 H(+) = thiamine phosphate + CO2 + diphosphate [RHEA:47844]
  4-methyl-5-(2-phosphooxyethyl)-thiazole + 4-amino-2-methyl-5-(diphosphooxymethyl)pyrimidine + H(+) = thiamine phosphate + diphosphate [RHEA:22328]

Sub-pathway: thiamine diphosphate from thiamine phosphate
Step 1 of 1: thiamine-phosphate kinase (EC 2.7.4.16). Genes: thiL (MEALZ_2914, G4T149)
  thiamine phosphate + ATP = thiamine diphosphate + ADP [RHEA:15913]

Not placed at a step:
Member: phosphomethylpyrimidine synthase (EC 4.1.99.17). Genes: thiC (MEALZ_0657, G4T0S2)
  5-amino-1-(5-phospho-beta-D-ribosyl)imidazole + S-adenosyl-L-methionine = 4-amino-2-methyl-5-(phosphooxymethyl)pyrimidine + CO + 5'-deoxyadenosine + formate + L-methionine + 3 H(+) [RHEA:24840]
Member: thiazole synthase (EC 2.8.1.10). Genes: thiG (MEALZ_0159, G4SV84)
  [ThiS sulfur-carrier protein]-C-terminal-Gly-aminoethanethioate + 2-iminoacetate + 1-deoxy-D-xylulose 5-phosphate = [ThiS sulfur-carrier protein]-C-terminal Gly-Gly + 2-[(2R,5Z)-2-carboxy-4-methylthiazol-5(2H)-ylidene]ethyl phosphate + 2 H2O + H(+) [RHEA:26297]
Other members. Genes: MEALZ_1028 (G4ST12)
